A KEGG organism pathway
Organism: Corynebacterium anserum (Prokaryotes > Bacteria > Actinomycetota > Corynebacterium)
Derived from the reference map by orthology, which does not show that the pathway is active here.

Reactions:
* 5-Carboxy-2-pentenoyl-CoA => (3S)-3-Hydroxyadipyl-CoA. 5-Carboxy-2-pentenoyl-CoA + H2O <=> (3S)-3-Hydroxyadipyl-CoA (R06942, EC 4.2.1.17). Catalysed by enoyl-CoA hydratase: GP473_01880.
* (3S)-3-Hydroxyadipyl-CoA => 3-Oxoadipyl-CoA. (3S)-3-Hydroxyadipyl-CoA + NAD+ <=> 3-Oxoadipyl-CoA + NADH + H+ (R06941, EC 1.1.1.157). Catalysed by 3-hydroxybutyryl-CoA dehydrogenase: GP473_02855.
* Phenylpyruvate <=> L-Phenylalanine. L-Phenylalanine + 2-Oxoglutarate <=> Phenylpyruvate + L-Glutamate (R00694, EC 2.6.1.9). Catalysed by histidinol-phosphate aminotransferase: GP473_03640, GP473_08975.
* 2-Phenylacetamide => Phenylacetic acid. 2-Phenylacetamide + H2O <=> Phenylacetic acid + Ammonia (R02540, EC 3.5.1.4). Catalysed by amidase: GP473_00530.
* L-Phenylalanine => 2-Phenylacetamide. L-Phenylalanine + Oxygen <=> 2-Phenylacetamide + CO2 (R00698, EC 1.11.1.21). Catalysed by catalase-peroxidase: katG (GP473_00105).

Name of this pathway: Phenylalanine metabolism - Corynebacterium anserum
KEGG pathway cans00360
Class: Metabolism > Amino acid metabolism
